Lysine metabolism in Roseibaca calidilacus HL 91
Subsystem of EMBL GEMs Roseibaca calidilacus HL 91, a genome-scale metabolic model of Roseibaca calidilacus HL 91. It holds 16 reactions and 8 genes.
The model file names no subsystems; reactions are grouped by the subsystem or pathway that their identifiers have in BiGG, VMH, KEGG or MetaCyc, so a group may be only a fragment of its pathway.

1. Lysine oxygenase, EC 1.13.12.2
   L-Lysine + O2 -> CO2 + H+ + H2O + 5-Aminopentanamide  (cytosol)

2. APENTAMAH, EC 3.5.1.30
   H2O + 5-Aminopentanamide -> 5-Aminopentanoate + Ammonia  (cytosol)
   Genes: WP_072245642.1

3. 5-aminopentanoate:2-oxoglutarate aminotransferase, EC 2.6.1.48
   2-Oxoglutarate + 5-Aminopentanoate <-> L-Glutamate + 5-Oxopentanoate  (cytosol)

4. 2 aminoadipate transaminase, EC 2.6.1.39
   L-Glutamate + 2 Oxoadipate <-> 2-Oxoglutarate + L 2 Aminoadipate  (cytosol)

5. Glutarate-semialdehyde:NAD+ oxidoreductase, EC 1.2.1.20
   H2O + Nicotinamide adenine dinucleotide + 5-Oxopentanoate -> 2 H+ + Nicotinamide adenine dinucleotide - reduced + Glutarate  (cytosol)
   Genes: WP_072244567.1 or WP_072247744.1

6. Glutaryl-CoA synthetase, EC 6.2.1.6
   ATP + Coenzyme A + Glutarate -> ADP + Phosphate + Glutaryl-CoA  (cytosol)
   Genes: WP_072245660.1

7. Glutaryl-CoA dehydrogenase (citosol), EC 1.3.99.7
   Flavin adenine dinucleotide oxidized + H+ + Glutaryl-CoA -> Crotonoyl-CoA + CO2 + Flavin adenine dinucleotide reduced  (cytosol)
   Genes: WP_072246944.1

8. Lysine racemase, EC 5.1.1.9
   L-Lysine <-> D-Lysine  (cytosol)

9. D Lysinepyruvate aminotransferase
   Pyruvate + D-Lysine <-> D-Alanine + 6-Amino-2-oxohexanoate  (cytosol)

10. PPD2CSPp spontaneous cyclization reaction
   6-Amino-2-oxohexanoate <-> H2O + Delta1-Piperideine-2-carboxylate  (cytosol)

11. L PipecolateNADP 2 oxidoreductase, EC 1.5.1.21
   H+ + Nicotinamide adenine dinucleotide phosphate - reduced + Delta1-Piperideine-2-carboxylate -> Nicotinamide adenine dinucleotide phosphate + L-Pipecolate  (cytosol)
   Genes: WP_072246887.1

12. L Pipecolateoxygen 1 6 oxidoreductase, EC 1.5.3.7
   O2 + L-Pipecolate -> H+ + Hydrogen peroxide + 2,3,4,5-Tetrahydropyridine-2-carboxylate  (cytosol)

13. AAPSAS, EC 1.2.1.31, 1.4.1.18
   H+ + H2O + 2,3,4,5-Tetrahydropyridine-2-carboxylate <-> L 2 Aminoadipate 6 semialdehyde  (cytosol)

14. L-aminoadipate-semialdehyde dehydrogenase (NADH), EC 1.2.1.31
   H2O + Nicotinamide adenine dinucleotide + L 2 Aminoadipate 6 semialdehyde -> 2 H+ + Nicotinamide adenine dinucleotide - reduced + L 2 Aminoadipate  (cytosol)

15. 2 Oxoadipatelipoamde 2 oxidoreductase decarboxylating and acceptor succinylating, EC 1.2.4.2
   H+ + 2 Oxoadipate + Lipoamide -> CO2 + S-Glutaryldihydrolipoamide  (cytosol)
   Genes: WP_072245662.1

16. Glutaryl CoAdihydrolipoamide S succinyltransferase, EC 2.3.1.61
   Coenzyme A + S-Glutaryldihydrolipoamide -> Dihydrolipoamide + Glutaryl-CoA  (cytosol)
   Genes: WP_072247551.1